CDP-diacylglycerol biosynthesis in Arsukibacterium tuosuense

Class: Phospholipid metabolism. Proteins placed by automatic annotation (unreviewed entries).

Sub-pathway: CDP-diacylglycerol from sn-glycerol 3-phosphate
Step 1 of 3: glycerol-3-phosphate 1-O-acyltransferase (EC 2.3.1.15). Genes: plsB (SAMN06297280_3612, A0A285JHC6)
  sn-glycerol 3-phosphate + an acyl-CoA = a 1-acyl-sn-glycero-3-phosphate + CoA [RHEA:15325]
Step 2 of 3: 1-acylglycerol-3-phosphate O-acyltransferase (EC 2.3.1.51). Genes: SAMN06297280_2088 (A0A285IWC9)
  a 1-acyl-sn-glycero-3-phosphate + an acyl-CoA = a 1,2-diacyl-sn-glycero-3-phosphate + CoA [RHEA:19709]
Step 3 of 3: phosphatidate cytidylyltransferase (EC 2.7.7.41). Genes: SAMN06297280_2806 (A0A285J4U6)
  a 1,2-diacyl-sn-glycero-3-phosphate + CTP + H(+) = a CDP-1,2-diacyl-sn-glycerol + diphosphate [RHEA:16229]
